# Biosynthesis of unsaturated fatty acids - Methylobacterium durans
KEGG pathway mets01040
Organism: Methylobacterium durans (Prokaryotes > Bacteria > Alphaproteobacteria > Methylobacterium)
Projected from a reference pathway through KEGG orthologs, so not all of it need apply to this organism.
Class: Metabolism > Lipid metabolism

Reactions
- Palmitoyl-CoA => Hexadecanoic acid. Palmitoyl-CoA + H2O <=> CoA + Hexadecanoic acid (R01274, EC 3.1.2.2, 3.1.2.20, 3.1.2.-). Catalysed by acyl-CoA thioesterase I: DK389_00540, DK389_25610; acyl-CoA thioesterase II: tesB (DK389_00735); acyl-CoA thioesterase: DK389_27145.
